Tetrahydrofolate interconversion in Texcoconibacillus texcoconensis

Class: One-carbon metabolism. Proteins placed by automatic annotation (unreviewed entries).

Member: glycine hydroxymethyltransferase (EC 2.1.2.1). Genes: glyA (HNQ41_002276, A0A840QRJ6)
  (6R)-5,10-methylene-5,6,7,8-tetrahydrofolate + glycine + H2O = (6S)-5,6,7,8-tetrahydrofolate + L-serine [RHEA:15481]
Member: formate--tetrahydrofolate ligase (EC 6.3.4.3). Genes: fhs (HNQ41_001088, A0A840QNH3)
  (6S)-5,6,7,8-tetrahydrofolate + formate + ATP = (6R)-10-formyltetrahydrofolate + ADP + phosphate [RHEA:20221]
Member: methylenetetrahydrofolate dehydrogenase (NADP(+)) (EC 1.5.1.5); methenyltetrahydrofolate cyclohydrolase (EC 3.5.4.9). Genes: folD (HNQ41_001232, A0A840QNX3)
  (6R)-5,10-methylene-5,6,7,8-tetrahydrofolate + NADP(+) = (6R)-5,10-methenyltetrahydrofolate + NADPH [RHEA:22812]
  (6R)-5,10-methenyltetrahydrofolate + H2O = (6R)-10-formyltetrahydrofolate + H(+) [RHEA:23700]
Other members. Genes: HNQ41_000617 (A0A840QM96)
